Glycolysis / Gluconeogenesis - Pseudomonas yamanorum
KEGG pathway pym00010
Organism: Pseudomonas yamanorum (Prokaryotes > Bacteria > other Gammaproteobacteria > Pseudomonas)
The steps and any description are KEGG's general ones. This genome's genes are matched to them by orthology.
Class: Metabolism > Carbohydrate metabolism

Glycolysis is the process of converting glucose into pyruvate and generating small amounts of ATP (energy) and NADH (reducing power). It is a central pathway that produces important precursor metabolites: six-carbon compounds of glucose-6P and fructose-6P and three-carbon compounds of glycerone-P, glyceraldehyde-3P, glycerate-3P, phosphoenolpyruvate, and pyruvate. Acetyl-CoA, another important precursor metabolite, is produced by oxidative decarboxylation of pyruvate. When the enzyme genes of this pathway are examined in completely sequenced genomes, the reaction steps of three-carbon compounds from glycerone-P to pyruvate form a conserved core module, which is found in almost all organisms and which sometimes contains operon structures in bacterial genomes. Gluconeogenesis is a synthesis pathway of glucose from noncarbohydrate precursors. It is essentially a reversal of glycolysis with minor variations of alternative paths.

[Gluconeogenesis, oxaloacetate => fructose-6P (module M00003, complete in this genome)]
1) Oxaloacetate => Phosphoenolpyruvate. ATP + Oxaloacetate <=> ADP + Phosphoenolpyruvate + CO2 (R00341, EC 4.1.1.49). Catalysed by phosphoenolpyruvate carboxykinase (ATP): AK972_5680.
2) Phosphoenolpyruvate <=> 2-Phospho-D-glycerate. 2-Phospho-D-glycerate <=> Phosphoenolpyruvate + H2O (R00658, EC 4.2.1.11). Catalysed by enolase 1/2/3: AK972_4701.
3) 2-Phospho-D-glycerate <=> 3-Phospho-D-glycerate (R01518, EC 5.4.2.12). Catalysed by 2,3-bisphosphoglycerate-independent phosphoglycerate mutase: AK972_5583.
4) 3-Phospho-D-glycerate <=> 3-Phospho-D-glyceroyl phosphate. ATP + 3-Phospho-D-glycerate <=> ADP + 3-Phospho-D-glyceroyl phosphate (R01512, EC 2.7.2.3). Catalysed by phosphoglycerate kinase: AK972_0228.
5) 3-Phospho-D-glyceroyl phosphate <=> D-Glyceraldehyde 3-phosphate. D-Glyceraldehyde 3-phosphate + Orthophosphate + NAD+ <=> 3-Phospho-D-glyceroyl phosphate + NADH + H+ (R01061, EC 1.2.1.12). Catalysed by glyceraldehyde 3-phosphate dehydrogenase (phosphorylating): AK972_1059, AK972_4230.
6) D-Glyceraldehyde 3-phosphate <=> Glycerone phosphate (R01015, EC 5.3.1.1). Catalysed by triosephosphate isomerase (TIM): AK972_5151.
7) Glycerone phosphate + D-Glyceraldehyde 3-phosphate <=> D-Fructose 1,6-bisphosphate. D-Fructose 1,6-bisphosphate <=> Glycerone phosphate + D-Glyceraldehyde 3-phosphate (R01068, EC 4.1.2.13). Catalysed by fructose-bisphosphate aldolase, class II: AK972_0231.
8) D-Fructose 1,6-bisphosphate => D-Fructose 6-phosphate. D-Fructose 1,6-bisphosphate + H2O <=> D-Fructose 6-phosphate + Orthophosphate (R00762, EC 3.1.3.11). Catalysed by fructose-1,6-bisphosphatase I: AK972_5565.

[Pyruvate oxidation, pyruvate => acetyl-CoA (module M00307, complete in this genome)]
1) Pyruvate + Thiamin diphosphate => 2-(alpha-Hydroxyethyl)thiamine diphosphate. Pyruvate + Thiamin diphosphate <=> 2-(alpha-Hydroxyethyl)thiamine diphosphate + CO2 (R00014, EC 1.2.4.1). Catalysed by pyruvate dehydrogenase E1 component: AK972_1868, AK972_2513, AK972_5455.
2) 2-(alpha-Hydroxyethyl)thiamine diphosphate + Enzyme N6-(lipoyl)lysine <=> [Dihydrolipoyllysine-residue acetyltransferase] S-acetyldihydrolipoyllysine + Thiamin diphosphate (R03270, EC 1.2.4.1). Catalysed by pyruvate dehydrogenase E1 component: AK972_1868, AK972_2513, AK972_5455.
3) [Dihydrolipoyllysine-residue acetyltransferase] S-acetyldihydrolipoyllysine <=> Acetyl-CoA + Enzyme N6-(dihydrolipoyl)lysine. Acetyl-CoA + Enzyme N6-(dihydrolipoyl)lysine <=> CoA + [Dihydrolipoyllysine-residue acetyltransferase] S-acetyldihydrolipoyllysine (R02569, EC 2.3.1.12). Catalysed by pyruvate dehydrogenase E2 component (dihydrolipoyllysine-residue acetyltransferase): AK972_5456.
- Alternative to steps 1-3: Pyruvate => Acetyl-CoA. Pyruvate + CoA + NAD+ <=> Acetyl-CoA + CO2 + NADH + H+ (R00209, EC 1.2.1.104). Catalysed by pyruvate dehydrogenase E1 component: AK972_1868, AK972_2513, AK972_5455; dihydrolipoyl dehydrogenase: AK972_1581, AK972_1819; pyruvate dehydrogenase E2 component (dihydrolipoyllysine-residue acetyltransferase): AK972_5456.
4) Enzyme N6-(dihydrolipoyl)lysine <=> Enzyme N6-(lipoyl)lysine. Enzyme N6-(dihydrolipoyl)lysine + NAD+ <=> Enzyme N6-(lipoyl)lysine + NADH + H+ (R07618, EC 1.8.1.4). Catalysed by dihydrolipoyl dehydrogenase: AK972_1581, AK972_1819.

[Glycolysis (Embden-Meyerhof pathway), glucose => pyruvate (module M00001, partly present)]
1) alpha-D-Glucose => alpha-D-Glucose 6-phosphate. ATP + alpha-D-Glucose <=> ADP + alpha-D-Glucose 6-phosphate (R01786, EC 2.7.1.2). Catalysed by glucokinase: AK972_1061.
2) alpha-D-Glucose 6-phosphate <=> D-Fructose 6-phosphate (R13199, EC 5.3.1.9). Catalysed by glucose-6-phosphate isomerase: AK972_5137.
3) D-Fructose 6-phosphate => D-Fructose 1,6-bisphosphate. Reaction R00756 or R05805. No gene is listed for this step.
4) D-Fructose 1,6-bisphosphate <=> Glycerone phosphate + D-Glyceraldehyde 3-phosphate. Reaction R01068 (AK972_0231), as in step 7 of module M00003.
5) Glycerone phosphate <=> D-Glyceraldehyde 3-phosphate. Reaction R01015 (AK972_5151), as in step 6 of module M00003.
6) D-Glyceraldehyde 3-phosphate <=> 3-Phospho-D-glyceroyl phosphate. Reaction R01061 (AK972_1059, AK972_4230), as in step 5 of module M00003.
7) 3-Phospho-D-glyceroyl phosphate <=> 3-Phospho-D-glycerate. Reaction R01512 (AK972_0228), as in step 4 of module M00003.
8) 3-Phospho-D-glycerate <=> 2-Phospho-D-glycerate. Reaction R01518 (AK972_5583), as in step 3 of module M00003.
9) 2-Phospho-D-glycerate <=> Phosphoenolpyruvate. Reaction R00658 (AK972_4701), as in step 2 of module M00003.
10) Phosphoenolpyruvate => Pyruvate. ATP + Pyruvate <=> ADP + Phosphoenolpyruvate (R00200, EC 2.7.1.40). Catalysed by pyruvate kinase: AK972_1075, AK972_1551.

[Further reactions]
- alpha-D-Glucose <=> beta-D-Glucose (R01602, EC 5.1.3.3). Catalysed by aldose 1-epimerase: AK972_1834, AK972_2893.
- beta-D-Glucose => beta-D-Glucose 6-phosphate. ATP + beta-D-Glucose <=> ADP + beta-D-Glucose 6-phosphate (R01600, EC 2.7.1.2). Catalysed by glucokinase: AK972_1061.
- alpha-D-Glucose 6-phosphate <=> beta-D-Glucose 6-phosphate (R02739, EC 5.1.3.15, 5.3.1.9). Catalysed by glucose-6-phosphate 1-epimerase: AK972_6027; glucose-6-phosphate isomerase: AK972_5137.
- alpha-D-Glucose 6-phosphate <=> beta-D-Fructose 6-phosphate (R02740, EC 5.3.1.9). Catalysed by glucose-6-phosphate isomerase: AK972_5137.
- D-Glyceraldehyde 3-phosphate => 3-Phospho-D-glycerate. D-Glyceraldehyde 3-phosphate + NADP+ + H2O <=> 3-Phospho-D-glycerate + NADPH + H+ (R01058, EC 1.2.1.9). Catalysed by glyceraldehyde-3-phosphate dehydrogenase (NADP+): AK972_1950.
- Pyruvate <=> Phosphoenolpyruvate. ATP + Pyruvate + H2O <=> AMP + Phosphoenolpyruvate + Orthophosphate (R00199, EC 2.7.9.2). Catalysed by pyruvate, water dikinase: AK972_4327.
- Acetate => Acetyl-CoA. ATP + Acetate + CoA <=> AMP + Diphosphate + Acetyl-CoA (R00235, EC 6.2.1.1). Catalysed by acetyl-CoA synthetase: AK972_1286, AK972_2815, AK972_5138.
- Acetaldehyde <=> Acetate. Acetaldehyde + NAD+ + H2O <=> Acetate + NADH + H+ (R00710, EC 1.2.1.3). Catalysed by aldehyde dehydrogenase (NAD+): AK972_1743, AK972_1748.
- Acetaldehyde <=> Acetate. Acetaldehyde + NADP+ + H2O <=> Acetate + NADPH + H+ (R00711, EC 1.2.1.-). Catalysed by aldehyde dehydrogenase: AK972_0485.
- Ethanol <=> Acetaldehyde. Ethanol + NADP+ <=> Acetaldehyde + NADPH + H+ (R00746, EC 1.1.1.2). Catalysed by alcohol dehydrogenase (NADP+): AK972_1398, AK972_2196.
- Ethanol <=> Acetaldehyde. Ethanol + NAD+ <=> Acetaldehyde + NADH + H+ (R00754, EC 1.1.1.1). Catalysed by S-(hydroxymethyl)glutathione dehydrogenase / alcohol dehydrogenase: AK972_4696; alcohol dehydrogenase: AK972_3470, AK972_4564.
- D-Glucose 1-phosphate <=> alpha-D-Glucose 6-phosphate (R00959, EC 5.4.2.2). Catalysed by phosphoglucomutase: AK972_2983; phosphomannomutase / phosphoglucomutase: AK972_6090.
- Ethanol => Acetaldehyde. Ethanol + Ubiquinone <=> Acetaldehyde + Ubiquinol (R09479, EC 1.1.5.5). Catalysed by alcohol dehydrogenase (quinone), cytochrome c subunit: AK972_3915, AK972_5878.

[Compounds on the reference map, across all species]
Pyruvate; Acetyl-CoA; D-Glucose; Acetate; Oxaloacetate; Thiamin diphosphate; Phosphoenolpyruvate; Acetaldehyde; D-Fructose 6-phosphate; D-Glucose 1-phosphate; Glycerone phosphate; D-Glyceraldehyde 3-phosphate; (S)-Lactate; 3-Phospho-D-glycerate; beta-D-Glucose; 3-Phospho-D-glyceroyl phosphate; alpha-D-Glucose; D-Fructose 1,6-bisphosphate; Ethanol; 2-Phospho-D-glycerate; alpha-D-Glucose 6-phosphate; 2,3-Bisphospho-D-glycerate; beta-D-Glucose 6-phosphate; Salicin; 2-(alpha-Hydroxyethyl)thiamine diphosphate; Arbutin; Arbutin 6-phosphate; Salicin 6-phosphate; Enzyme N6-(lipoyl)lysine; Enzyme N6-(dihydrolipoyl)lysine; [Dihydrolipoyllysine-residue acetyltransferase] S-acetyldihydrolipoyllysine

[Modules complete in this genome]
- Glycolysis, core module involving three-carbon compounds (M00002)
- Gluconeogenesis, oxaloacetate => fructose-6P (M00003)
- Pyruvate oxidation, pyruvate => acetyl-CoA (M00307)

[Related pathways]
- Citrate cycle (TCA cycle); Pentose phosphate pathway; Starch and sucrose metabolism; Pyruvate metabolism; Propanoate metabolism; Carbon fixation by Calvin cycle
